# RNA processing > RNA modification > adenosine deamination > TAD2-TAD3 tRNA adenosine deaminase complex

Organism: Digitaria exilis
Source: MapMan bin assignment (PLAZA 5.0)

RNA processing > RNA modification > adenosine deamination > TAD2-TAD3 tRNA adenosine deaminase complex > component TAD2 (1):
Dexi9A01G0037270

RNA processing > RNA modification > adenosine deamination > TAD2-TAD3 tRNA adenosine deaminase complex > component TAD3 (1):
DexiUA01G0020980

Identifier: 16.5.1.2
Parent bin: RNA processing > RNA modification > adenosine deamination
Child terms with annotated genes: RNA processing > RNA modification > adenosine deamination > TAD2-TAD3 tRNA adenosine deaminase complex > component TAD2 (1); RNA processing > RNA modification > adenosine deamination > TAD2-TAD3 tRNA adenosine deaminase complex > component TAD3 (1)
